Glyoxylate cycle in Micromonospora pisi

Class: Carbohydrate metabolism. Proteins placed by automatic annotation (unreviewed entries).

Sub-pathway: (S)-malate from isocitrate
Step 2 of 2: malate synthase (EC 2.3.3.9). Genes: BDK92_4847 (A0A495JQ18), BDK92_6457 (A0A495JU11)
  glyoxylate + acetyl-CoA + H2O = (S)-malate + CoA + H(+) [RHEA:18181]
